Gluconeogenesis in Paracoccus tibetensis

Class: Carbohydrate biosynthesis. Proteins placed by automatic annotation (unreviewed entries).

Member: glucose-6-phosphate isomerase (EC 5.3.1.9). Genes: pgi (SAMN05660710_00440, A0A1G5C7J9)
  alpha-D-glucose 6-phosphate = beta-D-fructose 6-phosphate [RHEA:11816]
Member: triose-phosphate isomerase (EC 5.3.1.1). Genes: tpiA (SAMN05660710_02970, A0A1G5J4U5)
  D-glyceraldehyde 3-phosphate = dihydroxyacetone phosphate [RHEA:18585]
Member: phosphoenolpyruvate carboxykinase (ATP) (EC 4.1.1.49). Genes: pckA (SAMN05660710_03064, A0A1G5J8S7)
  oxaloacetate + ATP = phosphoenolpyruvate + ADP + CO2 [RHEA:18617]
Member: pyruvate carboxylase (EC 6.4.1.1). Genes: SAMN05660710_00327 (A0A1G5BY48)
  hydrogencarbonate + pyruvate + ATP = oxaloacetate + ADP + phosphate + H(+) [RHEA:20844]
